Pathway: Viral life cycle - HIV-1 - Vibrio paracholerae
KEGG pathway vpl03250
Organism: Vibrio paracholerae (Prokaryotes > Bacteria > other Gammaproteobacteria > Vibrio)
Derived from the reference map by orthology, which does not show that the pathway is active here.
Class: Genetic Information Processing > Information processing in viruses

## Genes
- ppiA (SA104470976_00514): peptidyl-prolyl cis-trans isomerase A [K03767; EC 5.2.1.8]
